MapMan bin: RNA processing > pre-mRNA splicing > U1/U2/U4/U5-associated Sm accessory ribonucleoprotein complex > component Sm-B
Species: Saccharum spontaneum
Database: MapMan bin assignment (PLAZA 5.0)
Identifier: 16.2.2.1
Parent bin: RNA processing > pre-mRNA splicing > U1/U2/U4/U5-associated Sm accessory ribonucleoprotein complex

Genes assigned to this bin (3):
- Sspon.02G0042140-1B
- Sspon.02G0042140-2C
- Sspon.02G0042140-3D
